A KEGG organism pathway
Organism: Lethenteron reissneri (Far Eastern brook lamprey) (Eukaryotes > Animals > other Vertebrates > Jawless fishes)
The steps and any description are KEGG's general ones. This genome's genes are matched to them by orthology.

Genes
  IDE (133343319): insulin-degrading enzyme [K01408; EC 3.4.24.56]
  133347429: tumor necrosis factor receptor superfamily member 3-like isoform X1 [K05152]
  133352437: tumor necrosis factor receptor superfamily member 3-like isoform X1 [K05152]
  133358503: nectin-1-like isoform X1 [K06081]
  133358516: nectin-1-like isoform X1 [K06081]
  133358518: nectin-4-like [K06081]
  133358555: nectin-1-like [K06081]
  133345976: integrin beta-3-like [K06493]
  PILRB (133360551): paired immunoglobulin-like type 2 receptor [K15411]
  133360554: paired immunoglobulin-like type 2 receptor [K15411]

The pathway described above: Virion - Herpesvirus - Lethenteron reissneri (Far Eastern brook lamprey)
KEGG pathway lrj03266
Class: Genetic Information Processing > Information processing in viruses
